cyanophycin metabolism in Aureococcus anophagefferens
Subsystem of phaeogem Aureococcus anophagefferens, a genome-scale metabolic model of Aureococcus anophagefferens. It holds 5 reactions and 2 genes.

reaction | equation | compartment | EC | gene rule | PMID
RXN-21711 | N-β-aspartyl-L-arginine + H2O -> L-aspartate + L-arginine | cytosol | - | EGB09614 | -
6.3.2.30-RXN: CphA (ambiguous) | [cyanophycin]-L-aspartate + L-arginine + ATP -> cyanophycin + ADP + phosphate | cytosol | - | EGB02420 | -
6.3.2.29-RXN: CphA (ambiguous) | cyanophycin + L-aspartate + ATP -> [cyanophycin]-L-aspartate + ADP + phosphate | cytosol | - | EGB02420 | -
RXN-13440 | cyanophycin primer-L-aspartate + L-arginine + ATP -> cyanophycin + ADP + phosphate | cytosol | - | EGB02420 | -
RXN-13439 | cyanophycin primer + L-aspartate + ATP -> cyanophycin primer-L-aspartate + ADP + phosphate + H+ | cytosol | - | EGB02420 | -

Genes: EGB02420, EGB09614